# Ubiquinone and other terpenoid-quinone biosynthesis - Collimonas pratensis
KEGG pathway cpra00130
Organism: Collimonas pratensis (Prokaryotes > Bacteria > Betaproteobacteria > Collimonas)
Derived from the reference map by orthology, which does not show that the pathway is active here.
Class: Metabolism > Metabolism of cofactors and vitamins

[Ubiquinone biosynthesis, prokaryotes, chorismate (+ polyprenyl-PP) => ubiquinol (module M00117, complete in this genome)]
(1) Chorismate <=> 4-Hydroxybenzoate. 4-Hydroxybenzoate + Pyruvate <=> Chorismate (R01302, EC 4.1.3.40). Catalysed by chorismate lyase: CPter91_0909.
(2) 4-Hydroxybenzoate + all-trans-Polyprenyl diphosphate => 4-Hydroxy-3-polyprenylbenzoate. all-trans-Polyprenyl diphosphate + 4-Hydroxybenzoate <=> 4-Hydroxy-3-polyprenylbenzoate + Diphosphate (R05000, EC 2.5.1.39). Catalysed by 4-hydroxybenzoate polyprenyltransferase: ubiA (CPter91_0879).
(3) 4-Hydroxy-3-polyprenylbenzoate => 2-Polyprenylphenol. 2-Polyprenylphenol + CO2 <=> 4-Hydroxy-3-polyprenylbenzoate (R04985, EC 4.1.1.98). Catalysed by 4-hydroxy-3-polyprenylbenzoate decarboxylase: ubiD (CPter91_3799); flavin prenyltransferase: CPter91_4865.
(4) 2-Polyprenylphenol => 2-Polyprenyl-6-hydroxyphenol. 2-Polyprenylphenol + NADPH + H+ + Oxygen <=> 2-Polyprenyl-6-hydroxyphenol + NADP+ + H2O (R08768, EC 1.14.13.240). Catalysed by 2-polyprenylphenol 6-hydroxylase: CPter91_4870.
(5) 2-Polyprenyl-6-hydroxyphenol => 2-Polyprenyl-6-methoxyphenol. 2-Polyprenyl-6-hydroxyphenol + S-Adenosyl-L-methionine <=> 2-Polyprenyl-6-methoxyphenol + S-Adenosyl-L-homocysteine (R08769, EC 2.1.1.222). Catalysed by 2-polyprenyl-6-hydroxyphenyl methylase / 3-demethylubiquinone-9 3-methyltransferase: ubiG (CPter91_4607).
(6) 2-Polyprenyl-6-methoxyphenol => 2-Methoxy-6-all-trans-polyprenyl-1,4-benzoquinol. 2-Polyprenyl-6-methoxyphenol + Oxygen <=> 2-Methoxy-6-all-trans-polyprenyl-1,4-benzoquinol + H2O (R12658, EC 1.14.13.-). Catalysed by 2-octaprenyl-6-methoxyphenol hydroxylase: CPter91_4445.
(7) 2-Methoxy-6-all-trans-polyprenyl-1,4-benzoquinol => 5-Methoxy-2-methyl-3-(all-trans-polyprenyl)benzene-1,4-diol. S-Adenosyl-L-methionine + 2-Methoxy-6-all-trans-polyprenyl-1,4-benzoquinol <=> S-Adenosyl-L-homocysteine + 5-Methoxy-2-methyl-3-(all-trans-polyprenyl)benzene-1,4-diol (R09737, EC 2.1.1.201). Catalysed by demethylmenaquinone methyltransferase / 2-methoxy-6-polyprenyl-1,4-benzoquinol methylase: CPter91_0752.
(8) 5-Methoxy-2-methyl-3-(all-trans-polyprenyl)benzene-1,4-diol => 3-Demethylubiquinol. 5-Methoxy-2-methyl-3-(all-trans-polyprenyl)benzene-1,4-diol + Reduced acceptor + Oxygen <=> 3-Demethylubiquinol + Acceptor + H2O (R12067, EC 1.14.99.60). Catalysed by 3-demethoxyubiquinol 3-hydroxylase: CPter91_4942.
(9) 3-Demethylubiquinol => Ubiquinol. S-Adenosyl-L-methionine + 3-Demethylubiquinol <=> S-Adenosyl-L-homocysteine + Ubiquinol (R12657, EC 2.1.1.64). Catalysed by 2-polyprenyl-6-hydroxyphenyl methylase / 3-demethylubiquinone-9 3-methyltransferase: ubiG.

[Further reactions]
* Demethylmenaquinol => Menaquinol. Demethylmenaquinol + S-Adenosyl-L-methionine <=> Menaquinol + S-Adenosyl-L-homocysteine (R09736, EC 2.1.1.163). Catalysed by demethylmenaquinone methyltransferase / 2-methoxy-6-polyprenyl-1,4-benzoquinol methylase: CPter91_0752.
* Phylloquinone => Phylloquinol. Phylloquinone + NADH + H+ <=> Phylloquinol + NAD+ (R03816, EC 1.6.5.2). Catalysed by NAD(P)H dehydrogenase (quinone): CPter91_1528; NAD(P)H dehydrogenase (quinone): CPter91_1138, wrbA (CPter91_1622), CPter91_2899.
* Links 2-Polyprenyl-3-methyl-6-methoxy-1,4-benzoquinone and 2-Polyprenyl-3-methyl-5-hydroxy-6-methoxy-1,4-benzoquinone. 2-Polyprenyl-3-methyl-6-methoxy-1,4-benzoquinone + Reduced acceptor + Oxygen <=> 2-Polyprenyl-3-methyl-5-hydroxy-6-methoxy-1,4-benzoquinone + Acceptor + H2O (R08775, EC 1.14.13.-). Catalysed by 3-demethoxyubiquinol 3-hydroxylase: CPter91_4942.
* Menaquinone => Menaquinol. Menaquinone + H+ + NADH <=> Menaquinol + NAD+ (R02964, EC 1.6.5.2). Catalysed by NAD(P)H dehydrogenase (quinone): CPter91_1528; NAD(P)H dehydrogenase (quinone): CPter91_1138, wrbA, CPter91_2899.
* 3-(4-Hydroxyphenyl)pyruvate => Homogentisate. 3-(4-Hydroxyphenyl)pyruvate + Oxygen <=> Homogentisate + CO2 (R02521, EC 1.13.11.27). Catalysed by 4-hydroxyphenylpyruvate dioxygenase: CPter91_0710, hppD (CPter91_2044).
* 2-Polyprenyl-6-methoxyphenol + Oxygen <=> 2-Polyprenyl-6-methoxy-1,4-benzoquinone + H2O (R08773, EC 1.14.13.-). Catalysed by 2-octaprenyl-6-methoxyphenol hydroxylase: CPter91_4445.
* 2-Polyprenyl-6-methoxy-1,4-benzoquinone + S-Adenosyl-L-methionine <=> 2-Polyprenyl-3-methyl-6-methoxy-1,4-benzoquinone + S-Adenosyl-L-homocysteine (R08774). Catalysed by demethylmenaquinone methyltransferase / 2-methoxy-6-polyprenyl-1,4-benzoquinol methylase: CPter91_0752.

[Modules complete in this genome]
* Ubiquinone biosynthesis, prokaryotes, chorismate (+ polyprenyl-PP) => ubiquinol (M00117)
